Type V secretion system in Algicella marina 9Alg 56

Genome GCF_009931615.1 (Alphaproteobacteria); 1 of 4 orthologous groups present.

- TamB, Autotransporter translocation and assembly protein TamB (COG2911): GO499_RS16265 (WP_161863165.1, 1540 aa)
Not found in this genome: FhaC (COG2831), Hia (COG5295), EstA (COG5571)
